# Selenocompound metabolism - Phreatobacter aquaticus
KEGG pathway paqt00450
Organism: Phreatobacter aquaticus (Prokaryotes > Bacteria > Alphaproteobacteria > Phreatobacter)
The steps and any description are KEGG's general ones. This genome's genes are matched to them by orthology.
Only part of this genome's gene assignments is listed here.
Class: Metabolism > Metabolism of other amino acids

## Reactions
L-Selenocysteine => L-Alanine + Hydrogen selenide. L-Selenocysteine + Reduced acceptor <=> Hydrogen selenide + L-Alanine + Acceptor (R03599, EC 4.4.1.16). Catalysed by cysteine desulfurase / selenocysteine lyase: E8L99_18660.
Selenate => Adenylyl selenate. ATP + Selenate <=> Diphosphate + Adenylyl selenate (R04929, EC 2.7.7.4). Catalysed by bifunctional enzyme CysN/CysC: cysC (E8L99_21585); sulfate adenylyltransferase subunit 2: cysD (E8L99_21580).
L-Selenocysteine => L-Selenocystathionine. O-Phosphorylhomoserine + L-Selenocysteine <=> L-Selenocystathionine + Orthophosphate (R04944, EC 2.5.1.48). Catalysed by cystathionine gamma-synthase: E8L99_03230.
L-Selenocystathionine => Selenohomocysteine. L-Selenocystathionine + H2O <=> Selenohomocysteine + Ammonia + Pyruvate (R04941, EC 4.4.1.13). Catalysed by cysteine-S-conjugate beta-lyase: metC (E8L99_02645), metC (E8L99_16410); cysteine-S-conjugate beta-lyase: E8L99_01195.
Selenohomocysteine => L-Selenomethionine. Selenohomocysteine + 5-Methyltetrahydropteroyltri-L-glutamate <=> L-Selenomethionine + Tetrahydropteroyltri-L-glutamate (R09365, EC 2.1.1.13, 2.1.1.14). Catalysed by 5-methyltetrahydrofolate--homocysteine methyltransferase: metH (E8L99_21965); 5-methyltetrahydropteroyltriglutamate--homocysteine methyltransferase: metE (E8L99_15045).
L-Selenomethionine => Selenomethionyl-tRNA(Met). ATP + L-Selenomethionine + tRNA(Met) <=> AMP + Diphosphate + Selenomethionyl-tRNA(Met) (R04773, EC 6.1.1.10). Catalysed by methionyl-tRNA synthetase: E8L99_17720.
L-Selenocysteine => L-Selenocystathionine. O-Succinyl-L-homoserine + L-Selenocysteine <=> L-Selenocystathionine + Succinate (R04946, EC 2.5.1.48). Catalysed by cystathionine gamma-synthase: E8L99_03230.
Selenite => Hydrogen selenide. Hydrogen selenide + 3 NADP+ + 3 H2O <=> Selenite + 3 NADPH + 5 H+ (R03596, EC 1.8.1.9). Catalysed by thioredoxin reductase (NADPH): trxB (E8L99_00115), E8L99_21260.
Methylselenic acid => Methaneselenol. 2 NADPH + 2 H+ + Methylselenic acid <=> 2 NADP+ + 2 H2O + Methaneselenol (R09372, EC 1.8.1.9). Catalysed by thioredoxin reductase (NADPH): trxB, E8L99_21260.
